L-serine biosynthesis in Marinobacter zhejiangensis

Class: Amino-acid biosynthesis. Proteins placed by automatic annotation (unreviewed entries).

Sub-pathway: L-serine from 3-phospho-D-glycerate
Step 1 of 3: phosphoglycerate dehydrogenase (EC 1.1.1.95); 2-oxoglutarate reductase (EC 1.1.1.399). Genes: SAMN04487963_2355 (A0A1I4QG70)
  (2R)-3-phosphoglycerate + NAD(+) = 3-phosphooxypyruvate + NADH + H(+) [RHEA:12641]
  (R)-2-hydroxyglutarate + NAD(+) = 2-oxoglutarate + NADH + H(+) [RHEA:49612]
Step 2 of 3: phosphoserine transaminase (EC 2.6.1.52). Genes: serC (SAMN04487963_1698, A0A1I4NZK6)
  O-phospho-L-serine + 2-oxoglutarate = 3-phosphooxypyruvate + L-glutamate [RHEA:14329]
  4-(phosphooxy)-L-threonine + 2-oxoglutarate = (R)-3-hydroxy-2-oxo-4-phosphooxybutanoate + L-glutamate [RHEA:16573]
Step 3 of 3: phosphoserine phosphatase (EC 3.1.3.3). Genes: SAMN04487963_2389 (A0A1I4QI92)
  O-phospho-L-serine + H2O = L-serine + phosphate [RHEA:21208]
  O-phospho-D-serine + H2O = D-serine + phosphate [RHEA:24873]
